AGORA2 Enterococcus faecalis ERR1203931: Nucleotide salvage pathway
Organism: Enterococcus faecalis ERR1203931
4 reactions and 4 genes.

1. Adenine Phosphoribosyltransferase, EC 2.4.2.7, 2.4.2.8
   Adenine + 5-Phospho-alpha-D-ribose 1-diphosphate → AMP + Diphosphate  (cytosol)
   Genes: ERR1203931.contigs.RAST.CDS.2893

2. Guanine Phosphoribosyltransferase, EC 2.4.2.22, 2.4.2.7, 2.4.2.8
   Guanine + 5-Phospho-alpha-D-ribose 1-diphosphate → GMP + Diphosphate  (cytosol)
   Genes: ERR1203931.contigs.RAST.CDS.226

3. Hypoxanthine Phosphoribosyltransferase (Hypoxanthine), EC 2.4.2.8
   Hypoxanthine + 5-Phospho-alpha-D-ribose 1-diphosphate → IMP + Diphosphate  (cytosol)
   Genes: ERR1203931.contigs.RAST.CDS.226

4. uracil phosphoribosyltransferase, EC 2.4.2.9
   5-Phospho-alpha-D-ribose 1-diphosphate + uracil → Diphosphate + UMP  (cytosol)
   Genes: ERR1203931.contigs.RAST.CDS.2861 and (ERR1203931.contigs.RAST.CDS.2358 or ERR1203931.contigs.RAST.CDS.2861)

Genes: ERR1203931.contigs.RAST.CDS.2893, ERR1203931.contigs.RAST.CDS.226, ERR1203931.contigs.RAST.CDS.2861, ERR1203931.contigs.RAST.CDS.2358